Protein biosynthesis > aminoacyl-tRNA synthetase activities > threonine-tRNA ligase
Selaginella moellendorffii, MapMan bin assignment (PLAZA 5.0)

Identifier: 17.2.19
Parent bin: Protein biosynthesis > aminoacyl-tRNA synthetase activities

Genes assigned to this bin (3):
- SMO348G0001
- SMO145G0032
- SMO348G0091
